Proximal tubule bicarbonate reclamation - Capra hircus (goat)
KEGG pathway chx04964
Organism: Capra hircus (goat) (Eukaryotes > Animals > Mammals > Artiodactyla)
The steps and any description are KEGG's general ones. This genome's genes are matched to them by orthology.
Class: Organismal Systems > Excretory system

One of the major tasks of the renal proximal tubule (PT) is to secrete acid into the tubule lumen, thereby reabsorbing approximately 80% of the filtered bicarbonate (HCO3(-)), as well as generating "new HCO3(-)" for regulating blood pH. In the tubular lumen, filtered HCO3(-) combines with H(+) in a reaction catalyzed by CA IV. The CO2 thus produced rapidly diffuses into the tubular cells and is combined with water to produce intracellular H(+) and HCO3(-), catalyzed by soluble cytoplasmic CA II. HCO3(-) is then cotransported with Na(+) into blood via the NBC-1. The intracellular H(+) produced by CA II is secreted into the tubular lumen predominantly via the NHE-3. The PT creates the "new HCO3(-)" by taking glutamine and metabolizing it to two molecules each of NH4(+) and HCO3(-). The NH4(+) is excreted into the tubular lumen, and the HCO3(-) , which is "new HCO3(-) ," is returned to the blood, where it replaces the HCO3(-) lost earlier in the titration of nonvolatile acids.

[Genes]
MDH1 (102176699): malate dehydrogenase, cytoplasmic [K00025; EC 1.1.1.37]
GLUD1 (102173716): glutamate dehydrogenase 1, mitochondrial [K00261; EC 1.4.1.3]
GLS2 (102188116): glutaminase liver isoform, mitochondrial isoform X1 [K01425; EC 3.5.1.2]
GLS (102188907): glutaminase kidney isoform, mitochondrial isoform X1 [K01425; EC 3.5.1.2]
FXYD2 (102187334): sodium/potassium-transporting ATPase subunit gamma isoform X1 [K01538]
ATP1A3 (102179588): sodium/potassium-transporting ATPase subunit alpha-3 isoform X1 [K01539; EC 7.2.2.13]
ATP1A1 (102183561): sodium/potassium-transporting ATPase subunit alpha-1 [K01539; EC 7.2.2.13]
102186069: sodium/potassium-transporting ATPase subunit alpha-4 isoform X1 [K01539; EC 7.2.2.13]
102186539: sodium/potassium-transporting ATPase subunit alpha-2 [K01539; EC 7.2.2.13]
ATP1B1 (102168373): sodium/potassium-transporting ATPase subunit beta-1 [K01540]
ATP1B4 (102183405): protein ATP1B4 isoform X1 [K01540]
ATP1B3 (102188357): sodium/potassium-transporting ATPase subunit beta-3 [K01540]
ATP1B2 (102191649): sodium/potassium-transporting ATPase subunit beta-2 [K01540]
108633809: sodium/potassium-transporting ATPase subunit beta-3 [K01540]
PCK1 (102168742): phosphoenolpyruvate carboxykinase, cytosolic [GTP] [K01596; EC 4.1.1.32]
PCK2 (102179952): phosphoenolpyruvate carboxykinase [GTP], mitochondrial [K01596; EC 4.1.1.32]
AQP1 (102185242): aquaporin-1 [K09864]
SLC9A3 (102184475): solute carrier family 9 (sodium/hydrogen exchanger), member 3 [K12040]
SLC4A4 (102175283): electrogenic sodium bicarbonate cotransporter 1 isoform X1 [K13575]
SLC38A3 (102174074): sodium-coupled neutral amino acid transporter 3 [K13576]
SLC25A10 (102181072): solute carrier family 25 (mitochondrial dicarboxylate transporter), member 10 [K13577]
102174762: carbonic anhydrase 2 [K18245; EC 4.2.1.1]
CA4 (102174871): carbonic anhydrase 4 isoform X1 [K18246; EC 4.2.1.1]
